LOC107811409 targets
Nicotiana tabacum, PlantRegMap

Genes with the motif in their promoter (1054):
LOC107826814, LOC107777904, LOC107769121, LOC107801209, LOC107782801, LOC107828733, LOC107789403, LOC107782958, LOC107813149, LOC107775122, LOC107776792, LOC107766101, LOC107764179, LOC107765086, LOC107790001, LOC107781226, LOC107832074, LOC107824997, LOC107821143, LOC107763386, LOC107784039, LOC107823083, LOC107819423, LOC107809606, LOC107816184,
LOC107823780, LOC107780681, LOC107817913, LOC107773859, LOC107777012, LOC107767724, LOC107783239, LOC107765899, LOC107823760, LOC107825961, LOC107809263, LOC107827019, LOC107786727, LOC107803276, LOC107791780, LOC107810199, LOC107785286, LOC107775203, LOC107780945, LOC107800491, LOC107824956, LOC107824394, LOC107811267, LOC107826747, LOC107768783,
LOC107797300, LOC107796480, LOC107826669, LOC107797020, LOC107781195, LOC107821402, LOC107811730, LOC107780820, LOC107801758, LOC107816459, LOC107765906, LOC107765837, LOC107819887, LOC107766827, LOC107789388, LOC107811419, LOC107778488, LOC107797267, LOC107763699, LOC107768215, LOC107774245, LOC107817257, LOC107771910, LOC107788852, LOC107824716,
LOC107807627, LOC107823874, LOC107813322, LOC107787696, LOC107816666, LOC107774870, LOC107785507, LOC107786995, LOC107823544, LOC107822762, LOC107806511, LOC107811780, LOC107827499, LOC107826360, LOC107784804, LOC107767642, LOC107831499, LOC107828674, LOC107780599, LOC107818041, LOC107784521, LOC107808319, LOC107810411, LOC107784702, LOC107806117,
LOC107818808, LOC107822348, LOC107802329, LOC107824635, LOC107807078, LOC107772219, LOC107794231, LOC107826169, LOC107776160, LOC107800118, LOC107804835, LOC107815480, LOC107795096, LOC107800311, LOC107765053, LOC107804884, LOC107813197, LOC107792315, LOC107788031, LOC107760906, LOC107780222, LOC107777007, LOC107826018, LOC107788351, LOC107811148,
LOC107781935, LOC107812481, LOC107805008, LOC107762066, LOC107819469, LOC107776250, LOC107816015, LOC107798041, LOC107808618, LOC107759823, LOC107797388, LOC107768847, LOC107823530, LOC107794885, LOC107818794, LOC107830341, LOC107775607, LOC107788424, LOC107765938, LOC107764810, LOC107794732, LOC107776078, LOC107810321, LOC107804417, LOC107763947,
LOC107809838, LOC107810773, LOC107805578, LOC107781116, LOC107810840, LOC107832183, LOC107792715, LOC107787175, LOC107776855, LOC107791204, LOC107815580, LOC107832516, LOC107805854, LOC107819016, LOC107815583, LOC107797170, LOC107829326, rpl16, LOC107772705, LOC107804362, LOC107824451, LOC107766586, LOC107781957, LOC107817854, LOC107778231,
LOC107781592, LOC107823152, LOC107795293, LOC107767124, LOC107787165, LOC107762954, LOC107798551, LOC107790003, LOC107781353, LOC107761928, LOC107773253, LOC107823062, LOC107767230, TRNAR-UCU, LOC107781433, LOC107800329, LOC107790341, LOC107816389, LOC107775724, LOC107766890, LOC107795624, LOC107779072, LOC107783577, LOC107777556, LOC107760079,
LOC107776328, LOC107772888, LOC107829040, LOC107798270, LOC107819959, LOC107773776, LOC107774985, LOC107818352, LOC107773017, LOC107807084, LOC107770350, LOC107823775, LOC107760257, LOC107792085, LOC107825892, LOC107813817, LOC107814338, LOC107774717, LOC107781575, LOC107776841, LOC107806672, LOC107805916, LOC107797214, LOC107789211, LOC107794458,
LOC107832746, LOC107806408, LOC107797271, LOC107810379, LOC107761768, LOC107827730, LOC107767116, LOC107822361, LOC107759735, LOC107830899, LOC107826446, LOC107772617, LOC107776824, LOC107787514, LOC107772287, LOC107810056, LOC107786969, LOC107773932, LOC107821466, LOC107771057, TRNAD-GUC, LOC107801849, LOC107823953, LOC107797981, LOC107770076,
LOC107812545, LOC107778558, LOC107780902, LOC107797768, LOC107809156, LOC107788262, LOC107831552, LOC107794996, LOC107781739, LOC107832415, LOC107786524, LOC107816357, LOC107817752, LOC107793008, LOC107811434, LOC107768531, LOC107768948, LOC107802602, LOC107826605, LOC107817852, LOC107771463, LOC107786474, LOC107779854, LOC107767985, LOC107826619,
LOC107812078, LOC107786708, LOC107763487, LOC107761203, LOC107826659, LOC107802692, LOC107794005, LOC107778927, LOC107809872, LOC107775143, LOC107797073, LOC107762616, LOC107779462, LOC107814973, LOC107815624, LOC107806780, LOC107763149, LOC107829560, LOC107815182, LOC107776233, LOC107822199, LOC107800021, LOC107803206, LOC107777582, LOC107793900,
LOC107765191, LOC107786049, LOC107782245, LOC107797335, LOC107784558, LOC107796443, LOC107798300, LOC107780511, LOC107826754, LOC107786382, LOC107794652, LOC107798602, LOC107800533, LOC107764672, LOC107769057, LOC107815003, LOC107798405, LOC107805401, LOC107809876, TRNAK-CUU, LOC107814057, LOC107799916, LOC107783839, LOC107828323, LOC107783897,
LOC107800162, LOC107809070, LOC107764502, LOC107769023, LOC107771896, LOC107805021, LOC107795996, LOC107821132, LOC107770552, LOC107820697, LOC107792857, LOC107770284, LOC107784642, LOC107791003, LOC107817994, LOC107826535, LOC107823034, LOC107767052, LOC107769583, LOC107811977, LOC107786914, LOC107777280, LOC107812403, LOC107786641, LOC107808248,
LOC107776651, LOC107799981, LOC107799415, LOC107818751, LOC107810969, LOC107809466, LOC107827430, LOC107760021, LOC107780242, LOC107774933, LOC107805834, LOC107823095, LOC107782834, LOC107766097, LOC107825298, LOC107775692, LOC107792409, LOC107760302, LOC107800936, LOC107799509, LOC107765230, LOC107761664, LOC107786532, LOC107802471, LOC107793833,
LOC107782675, LOC107823564, LOC107811698, TRNAG-UCC, LOC107801348, LOC107779524, LOC107783463, LOC107790451, LOC107794777, LOC107800991, LOC107809317, LOC107820126, LOC107795573, LOC107801920, LOC107786140, LOC107764908, LOC107804236, LOC107805562, LOC107818818, LOC107785260, LOC107768185, LOC107806183, LOC107777118, LOC107770380, LOC107792999,
TRNAR-CCG, LOC107820166, LOC107824399, LOC107770876, LOC107761202, LOC107759661, LOC107787494, LOC107830103, LOC107825357, LOC107814925, LOC107775806, LOC107808721, LOC107796541, LOC107764993, LOC107817623, LOC107759125, LOC107800487, LOC107803950, LOC107792253, LOC107791539, LOC107817379, LOC107811315, LOC107811111, LOC107813500, LOC107832149,
LOC107766145, LOC107794994, LOC107781689, LOC107784135, LOC107812224, LOC107823880, LOC107795910, TRNAR-ACG, LOC107772087, LOC107797859, LOC107776453, LOC107812207, LOC107786085, LOC107767544, LOC107827699, LOC107765025, LOC107830198, LOC107763631, LOC107778017, LOC107828078, LOC107827374, LOC107811826, LOC107803960, LOC107826963, LOC107796004,
LOC107762067, LOC107784434, LOC107785951, LOC107767601, LOC107779446, LOC107781671, LOC107816317, LOC107796659, LOC107764285, LOC107806176, LOC107796292, LOC107829342, LOC107759299, LOC107776709, LOC107812077, LOC107776263, LOC107815062, LOC107823374, LOC107795334, LOC107804146, LOC107788584, LOC107802691, LOC107810998, LOC107817903, LOC107784408,
LOC107810151, LOC107781838, LOC107771779, LOC107821044, LOC107787988, LOC107799613, LOC107818942, LOC107769907, LOC107790026, LOC107778294, LOC107808181, LOC107787201, LOC107759506, LOC107765358, LOC107794269, LOC107777757, LOC107763164, LOC107790508, LOC107791729, LOC107823657, LOC107787695, LOC107803724, LOC107828448, LOC107767695, LOC107816710,
LOC107780912, LOC107806934, LOC107775023, LOC107762801, LOC107827600, LOC107792340, LOC107762836, LOC107796770, LOC107765957, LOC107818628, LOC107760763, LOC107779232, LOC107816989, LOC107799619, LOC107826907, LOC107803620, LOC107775850, LOC107802819, LOC107819538, LOC107762926, LOC107785658, LOC107797445, LOC107811745, LOC107804357, LOC107794681,
LOC107768048, LOC107797608, LOC107811144, LOC107788293, LOC107768741, LOC107801990, LOC107768293, LOC107821472, LOC107826151, LOC107823565, LOC107777686, LOC107794382, LOC107767947, LOC107797434, LOC107769654, LOC107818060, LOC107778911, LOC107774513, LOC107796250, LOC107825264, LOC107821002, LOC107768050, LOC107759612, LOC107766858, LOC107825819,
LOC107815573, LOC107807688, LOC107778674, LOC107789199, LOC107799546, LOC107813070, LOC107780292, LOC107813955, LOC107810968, LOC107805441, LOC107788324, LOC107831136, LOC107768285, LOC107799201, LOC107798357, LOC107789821, LOC107831146, LOC107831843, LOC107829333, LOC107763147, LOC107802784, LOC107821930, LOC107827319, LOC107798526, LOC107763795,
LOC107821545, LOC107813901, LOC107811759, LOC107801399, LOC107816652, LOC107819646, LOC107793474, LOC107766910, LOC107798759, LOC107792346, LOC107779628, LOC107808191, LOC107809000, LOC107763197, LOC107806413, LOC107818499, LOC107832134, LOC107806022, LOC107818218, LOC107828856, LOC107768758, LOC107808671, LOC107806360, LOC107779272, LOC107815632,
LOC107826207, LOC107786546, LOC107813436, LOC107787075, LOC107792082, LOC107760717, LOC107793646, LOC107828125, LOC107813338, LOC107763452, LOC107786002, LOC107765660, LOC107780961, LOC107766568, LOC107787365, LOC107817017, LOC107797740, LOC107773055, LOC107810174, LOC107820648, LOC107828556, LOC107773609, LOC107806241, LOC107821697, LOC107815609,
LOC107829567, LOC107790677, LOC107763966, LOC107821398, LOC107813623, LOC107800814, LOC107817103, LOC107789963, LOC107827582, LOC107815412, LOC107762517, LOC107789030, LOC107832368, LOC107793859, LOC107809928, LOC107789392, LOC107805892, LOC107777210, LOC107829960, LOC107830695, LOC107782454, LOC107800823, LOC107784416, LOC107778657, LOC107781289,
LOC107788288, LOC107800093, LOC107798806, LOC107823915, LOC107819302, LOC107812891, LOC107809247, LOC107819787, LOC107796827, LOC107820091, LOC107759449, LOC107811031, LOC107782574, LOC107790434, LOC107799755, LOC107767453, LOC107794416, LOC107811601, LOC107806643, LOC107761738, LOC107778212, LOC107782154, LOC107823027, LOC107825583, LOC107779999,
LOC107789269, LOC107763256, LOC107822724, LOC107794625, LOC107760311, LOC107766800, LOC107806501, LOC107769386, LOC107800663, LOC107821085, LOC107780507, LOC107830123, LOC107781839, LOC107815975, LOC107829645, LOC107815307, LOC107826276, LOC107831720, LOC107783128, LOC107832196, LOC107770409, LOC107793262, LOC107828715, LOC107814660, LOC107813867,
LOC107805416, LOC107827857, LOC107778309, LOC107795608, LOC107823101, LOC107809700, LOC107777343, LOC107789293, LOC107779812, LOC107828075, LOC107767909, LOC107810258, LOC107776301, LOC107790737, LOC107796378, LOC107786716, LOC107779636, LOC107765791, LOC107801970, LOC107816241, LOC107831571, LOC107776785, LOC107795180, LOC107800346, LOC107772011,
LOC107799263, LOC107783047, LOC107813491, LOC107820733, LOC107806012, LOC107795795, LOC107788085, LOC107781805, LOC107780259, LOC107804815, LOC107769793, LOC107820664, LOC107803882, LOC107827759, LOC107808314, LOC107816879, LOC107815248, LOC107816454, LOC107775442, LOC107774040, LOC107822283, LOC107815781, LOC107802512, LOC107760420, LOC107822958,
LOC107766960, LOC107759702, LOC107828108, LOC107814064, LOC107826631, LOC107804965, LOC107760179, LOC107828478, LOC107809032, LOC107810920, LOC107767994, LOC107804814, LOC107783525, LOC107812510, LOC107800766, LOC107764569, LOC107794474, LOC107777728, LOC107812357, LOC107787288, LOC107768412, LOC107787208, LOC107788207, LOC107811310, LOC107796275,
LOC107818058, LOC107813979, LOC107804295, LOC107779913, LOC107811166, LOC107785855, LOC107784966, LOC107774322, LOC107818175, LOC107812227, LOC107768569, LOC107821671, LOC107761048, LOC107792007, LOC107824136, LOC107818487, LOC107813393, LOC107792314, LOC107797818, LOC107782622, LOC107787316, LOC107770864, LOC107761476, LOC107782936, LOC107816026,
LOC107780619, LOC107765470, LOC107822110, LOC107829758, LOC107783911, LOC107794793, LOC107819530, LOC107788109, LOC107792095, LOC107777349, LOC107810827, LOC107794883, LOC107769857, LOC107787318, LOC107824377, LOC107815184, LOC107772831, LOC107796649, LOC107784648, LOC107804704, LOC107770653, LOC107778685, LOC107767134, LOC107817812, LOC107777304,
LOC107806763, LOC107781973, LOC107779358, LOC107788415, LOC107800820, LOC107787511, LOC107795732, LOC107805044, LOC107823738, LOC107782317, LOC107783217, LOC107800328, LOC107782352, LOC107815681, LOC107769353, LOC107812289, LOC107830340, LOC107767184, LOC107807808, LOC107825003, LOC107791232, LOC107762951, LOC107819788, LOC107763252, LOC107776491,
LOC107793801, LOC107766418, LOC107762082, LOC107831757, LOC107800526, LOC107768057, LOC107828134, LOC107816880, LOC107822061, LOC107791774, LOC107802118, LOC107804844, LOC107823557, LOC107794261, LOC107810070, LOC107811881, LOC107796477, LOC107782440, LOC107785138, LOC107821766, LOC107789073, LOC107807266, LOC107804434, LOC107796746, LOC107825060,
LOC107775256, LOC107794313, LOC107820968, LOC107826796, LOC107805182, LOC107796393, LOC107824293, LOC107828061, LOC107788817, LOC107810780, LOC107824830, LOC107800901, LOC107771574, LOC107782987, LOC107825309, LOC107825921, LOC107767092, LOC107815994, LOC107794016, LOC107809584, LOC107807681, LOC107789492, LOC107802574, LOC107804747, LOC107813387,
LOC107811363, LOC107780391, LOC107759644, LOC107777914, LOC107828816, LOC107781876, TRNAS-GCU, LOC107762738, LOC107791182, LOC107763257, LOC107820559, LOC107792614, LOC107792442, LOC107774790, LOC107831043, LOC107779229, LOC107826557, LOC107790410, LOC107808018, LOC107785866, LOC107816298, LOC107832639, LOC107775429, LOC107812113, LOC107786601,
LOC107806923, LOC107799604, LOC107798707, LOC107789972, LOC107797360, LOC107821124, LOC107809359, LOC107801474, LOC107830759, LOC107830639, LOC107780641, LOC107786723, LOC107818113, LOC107820928, LOC107771836, LOC107812115, LOC107822390, LOC107771788, LOC107767308, LOC107768926, LOC107817091, LOC107810991, LOC107824728, LOC107815391, LOC107826088,
LOC107795538, LOC107795026, LOC107813293, LOC107798595, LOC107766799, LOC107811426, LOC107808783, LOC107759914, LOC107792362, LOC107764038, LOC107783104, LOC107818746, LOC107784861, LOC107830141, LOC107786773, LOC107794349, LOC107790536, LOC107770435, LOC107823125, LOC107819872, LOC107760098, LOC107826834, LOC107760593, LOC107760323, LOC107826152,
LOC107764454, LOC107762540, LOC107774091, LOC107808466, LOC107775548, LOC107806262, LOC107790560, LOC107780544, LOC107815782, LOC107768914, LOC107819786, LOC107816730, LOC107817015, LOC107823961, LOC107824945, LOC107803010, LOC107760632, LOC107763628, LOC107831808, LOC107777753, LOC107759849, LOC107802545, LOC107789892, LOC107805659, LOC107778798,
LOC107820357, LOC107784407, LOC107783783, LOC107796647, LOC107791119, LOC107786337, LOC107797876, LOC107806390, LOC107770902, LOC107763420, LOC107773598, LOC107832827, LOC107825760, LOC107806231, LOC107810478, LOC107761623, LOC107797492, LOC107811612, LOC107760453, LOC107825688, LOC107763119, LOC107816773, LOC107791034, LOC107780826, LOC107812449,
LOC107788555, LOC107787613, LOC107832655, LOC107771099, LOC107767000, LOC107771388, LOC107763067, LOC107827732, LOC107816062, LOC107828404, LOC107794077, LOC107796289, LOC107818002, LOC107807067, LOC107820784, LOC107812079, LOC107830741, LOC107800778, LOC107776416, LOC107811501, LOC107772269, LOC107830191, LOC107802838, LOC107818018, LOC107784675,
LOC107774303, trnH, LOC107829540, LOC107819657
